"cell > motility > eukaryotes > flagellar associated proteins;lipid metabolism > exotics (steroids, squalene etc)"
Chlamydomonas reinhardtii, MapMan bin assignment (MapMan 3, JGI v5.5)

Parent bin: "cell > motility > eukaryotes > flagellar associated proteins;lipid metabolism

Genes assigned to this bin (2):
- CHLRE_10g455950v5 (uncharacterized protein)
- CHLRE_10g456000v5 (uncharacterized protein)
